Glycogen biosynthesis in Mus caroli

Class: Glycan biosynthesis. Proteins placed by automatic annotation (unreviewed entries).

Member: glycogen(starch) synthase (EC 2.4.1.11). Genes: Gys2 (A0A6P5PV12), Gys1 (A0A6P5Q4I7)
  [(1->4)-alpha-D-glucosyl](n) + UDP-alpha-D-glucose = [(1->4)-alpha-D-glucosyl](n+1) + UDP + H(+) [RHEA:18549]
Member: UTP--glucose-1-phosphate uridylyltransferase (EC 2.7.7.9). Genes: Ugp2 (A0A6P5QM19)
  alpha-D-glucose 1-phosphate + UTP + H(+) = UDP-alpha-D-glucose + diphosphate [RHEA:19889]
